A KEGG organism pathway
Organism: Miniopterus natalensis (Natal long-fingered bat) (Eukaryotes > Animals > Mammals > Chiroptera)
The steps and any description are KEGG's general ones. This genome's genes are matched to them by orthology.

## Interactions and regulation (reference wiring, genes placed by orthology)
* TLR9 activates MYD88.
* TLR2/TLR4 activates MYD88.
* HGF activates MET.
* ITGAL/ITGB2 binds ICAM1.
* CD40LG binds CD40.

## Genes
* SDC1 (107546364): syndecan-1 [K06257]
* SDC2 (107526147): syndecan-2 [K16336]
* LRP1 (107546177): prolow-density lipoprotein receptor-related protein 1 [K04550]
* CD81 (107539906): CD81 antigen [K06508]
* HGF (107527167): hepatocyte growth factor isoform X1 [K05460]
* MET (107528536): hepatocyte growth factor receptor [K05099; EC 2.7.10.1]
* ACKR1 (107541578): LOW QUALITY PROTEIN: atypical chemokine receptor 1 [K06574]
* GYPA (107532490): glycophorin-A isoform X1 [K06575]
* 107539671: hemoglobin subunit alpha [K13822]
* 107538661: hemoglobin subunit beta [K13823]
* TLR9 (107529144): toll-like receptor 9 [K10161]
* MYD88 (107524328): myeloid differentiation primary response protein MyD88 [K04729]
* TLR2 (107525584): toll-like receptor 2 [K10159]
* TLR4 (107537636): toll-like receptor 4 [K10160]
* IL10 (107539442): interleukin-10 [K05443]
* TGFB1 (107534176): transforming growth factor beta-1 [K13375]
* TGFB2 (107543622): transforming growth factor beta-2 isoform X1 [K13376]
* TGFB3 (107533843): transforming growth factor beta-3 isoform X1 [K13377]
* CXCL8 (107534494): interleukin-8 [K10030]
* IL6 (107540295): interleukin-6 [K05405]
* 107532582: C-C motif chemokine 2-like [K14624]
* CSF3 (107528961): granulocyte colony-stimulating factor [K05423]
* IL1B (107528631): interleukin-1 beta [K04519]
* TNF (107538974): tumor necrosis factor [K03156]
* IL12A (107539273): interleukin-12 subunit alpha [K05406]
* IL18 (107531295): interleukin-18 [K05482]
* KLRK1 (107544029): NKG2-D type II integral membrane protein [K06728]
* IFNG (107527227): interferon gamma [K04687]
* CD36 (107527173): platelet glycoprotein 4 [K06259]
* CR1 (107543130): complement receptor type 1 [K04011]
* PECAM1 (107530700): platelet endothelial cell adhesion molecule isoform X1 [K06471]
* VCAM1 (107530679): vascular cell adhesion protein 1 [K06527]
* THBS1 (107543012): thrombospondin-1 isoform X1 [K16857]
* THBS3 (107543851): thrombospondin-3 isoform X1 [K04659]
* THBS4 (107535067): thrombospondin-4 [K04659]
* COMP (107535388): cartilage oligomeric matrix protein [K04659]
* THBS2 (107537025): thrombospondin-2 [K04659]
* ITGAL (107541988): integrin alpha-L [K05718]
* ITGB2 (107543669): integrin beta-2 [K06464]
* ICAM1 (107533247): intercellular adhesion molecule 1 [K06490]
* CD40LG (107539933): CD40 ligand [K03161]
* CD40 (107530873): tumor necrosis factor receptor superfamily member 5 isoform X1 [K03160]
* SELP (107529070): P-selectin [K06496]

## Compounds on the reference map, across all species
Nitric oxide; Chondroitin 4-sulfate; Type II B antigen; Type II A antigen; Hyaluronic acid

Name of this pathway: Malaria - Miniopterus natalensis (Natal long-fingered bat)
KEGG pathway mna05144
Class: Human Diseases > Infectious disease: parasitic

Plasmodium protozoa are parasites that account for malaria infection. Sporozoite forms of the parasite are injected by mosquito bites under the skin and are carried to the liver where they develop into the merozoite form. Sporozoite invasion of hepatocytes is mediated by parasite surface protein like CSP. Subsequent infection into red blood cells (RBCs) by merozoites causes malaria disease via aberrant cytokine production and sequestration of parasite-infected red blood cells (pRBCs) to host endothelium. Microvasculature sequestration in the brain brings about cerebral malaria that can results in death or persisting neurological impairment. PfEMP1 has been suggested as the key adhesive molecule of pRBCs.

## Related pathways
* Apoptosis; Cell adhesion molecules; Complement and coagulation cascades; Toll-like receptor signaling pathway
